Pectin degradation in Zhihengliuella halotolerans

Class: Glycan metabolism. Proteins placed by automatic annotation (unreviewed entries).

Sub-pathway: 2-dehydro-3-deoxy-D-gluconate from pectin
Step 1 of 5: pectinesterase (EC 3.1.1.11). Genes: EV380_2882 (A0A4Q8AG01)
  [(1->4)-alpha-D-galacturonosyl methyl ester](n) + n H2O = [(1->4)-alpha-D-galacturonosyl](n) + n methanol + n H(+) [RHEA:22380]
